L-homocysteine biosynthesis in Lysobacter arseniciresistens ZS79

Class: Amino-acid biosynthesis. Proteins placed by automatic annotation (unreviewed entries).

Sub-pathway: L-homocysteine from S-adenosyl-L-homocysteine
Step 1 of 1: adenosylhomocysteinase (EC 3.13.2.1). Genes: ahcY (N799_08140, A0A0A0F4W6)
  S-adenosyl-L-homocysteine + H2O = L-homocysteine + adenosine [RHEA:21708]
